2795733.3 (emmamglass/ProbioticsAndWomensHealth): beta-Alanine metabolism
Organism: Qaidamihabitans albus
10 reactions and 69 genes.
The model file names no subsystems; reactions are grouped by the subsystem or pathway that their identifiers have in BiGG, VMH, KEGG or MetaCyc, so a group may be only a fragment of its pathway.
Identifiers like amd:AMED_0542 are KEGG genes, often of other species, which seem to stand in for this genome's matching genes.

1. 3-Hydroxypropionyl-CoA hydro-lyase (rxn32064_c), EC 4.2.1.116, 4.2.1.17
   3-Hydroxypropanoyl-CoA ⇌ Acrylyl-CoA + H2O  (cytosol)
   Genes: amd:AMED_0542 or cphy:B5808_19115 or aja:AJAP_26220 or paut:Pdca_02640 or amyy:YIM_47065 or phau:PH4a_00795 or nov:TQ38_024300 or aab:A4R43_22850 or kal:KALB_3200 or llu:AKJ09_09655 or aori:SD37_13545 or mcht:MCHIJ_42380 or aoi:AORI_2535 or dex:HWD60_13890 or gor:KTR9_3997 or aab:A4R43_11285 or amq:AMETH_2618

2. Propanoyl-Coa:(Acceptor) 2,3-Oxidoreductase (rxn32155_c), EC 1.3.99.3
   Acrylyl-CoA + FADH2 → FAD + Propionyl-CoA  (cytosol)
   Genes: boz:DBV39_08730 or rha:RHA1_ro10306 or pmad:BAY61_25795 or amyy:YIM_04045 or rca:Rcas_1889 or tbh:Tbon_09115 or hyn:F9K07_22795 or bxb:DR64_5069 or pmad:BAY61_10800 or nsn:EXE58_10815 or gor:KTR9_2786 or fre:Franean1_4497 or god:GKZ92_07905 or now:GBF35_39445 or cauf:CSW63_00685 or rpa:RPA1710 or rpe:RPE_3823 or rpa:RPA1709 or mfj:MFLOJ_23660 or pseh:XF36_03310 or amyy:YIM_18475 or mtc:MT1719 or rpt:Rpal_1908 or rpa:RPA1708 or aja:AJAP_24490

3. Primary-Amine Oxidase (rxn33822_c), EC 1.4.3.21, 1.4.3.22, 1.4.3.6
   1,3-Propanediamine + H2O + O2 → NH3 + H2O2 + 3-Aminopropanal  (cytosol)
   Genes: ari:UM93_06890

4. 3-aminopropanal:NAD+ oxidoreductase (rxn31895_c), EC 1.2.1.-, 1.2.1.19, 1.2.1.3
   3-Aminopropanal + H2O + NAD ⇌ beta-Alanine + NADH + 2 H+  (cytosol)
   Genes: lne:FZC33_13405 or sco:SCO5679 or mmar:MODMU_2923 or bme:BMEII0141 or mes:Meso_0804 or aab:A4R43_34840 or asd:AS9A_0993 or tfu:Tfu_0744 or nml:Namu_1348 or kal:KALB_3418 or mdu:MDUV_35040 or amyy:YIM_06090 or sld:T261_1630 or psul:AU252_01555 or pecq:AD017_11970

5. 3-Aminopropanoate:2-oxoglutarate aminotransferase (rxn28267_c), EC 2.6.1.19, 2.6.1.55
   2-Oxoglutarate + beta-Alanine ⇌ L-Glutamate + 3-Oxopropanoate  (cytosol)
   Genes: pmad:BAY61_04585 or aja:AJAP_01005 or sacc:EYD13_16770 or spae:E2C16_04335 or amq:AMETH_1921

6. 3-Oxopropanoate:NAD+ oxidoreductase (decarboxylating, (rxn23817_c), EC 1.2.1.18, 1.2.1.27
   NAD + CoA + 3-Oxopropanoate ⇌ NADH + CO2 + Acetyl-CoA  (cytosol)
   Genes: amyy:YIM_16870 or micb:MicB006_4095 or pmad:BAY61_09485

7. 3-Oxopropanoate:NADP+ oxidoreductase (decarboxylating, (rxn37807_c), EC 1.2.1.18
   NADP + CoA + 3-Oxopropanoate ⇌ NADPH + CO2 + Acetyl-CoA  (cytosol)
   Genes: amyy:YIM_16870 or micb:MicB006_4095 or pmad:BAY61_09485

8. Pantoate:Beta-Alanine Ligase (Amp-Forming) (rxn35352_c), EC 6.3.2.1
   Pantoate + ATP + beta-Alanine → PAN + PPi + AMP + 2 H+  (cytosol)
   Genes: pmad:BAY61_28905

9. L-Aspartate 1-Carboxy-Lyase (Beta-Alanine-Forming) (rxn00346_c), EC 4.1.1.11, 4.1.1.15
   L-Aspartate + H+ → beta-Alanine + CO2  (cytosol)
   Genes: pmad:BAY61_28900

10. Malonyl-CoA Decarboxylase (rxn32740_c), EC 4.1.1.9
   H+ + Malonyl-CoA → CO2 + Acetyl-CoA  (cytosol)
   Genes: sme:SMa0151

Genes: amd:AMED_0542, cphy:B5808_19115, aja:AJAP_26220, paut:Pdca_02640, amyy:YIM_47065, phau:PH4a_00795, nov:TQ38_024300, aab:A4R43_22850, kal:KALB_3200, llu:AKJ09_09655, aori:SD37_13545, mcht:MCHIJ_42380, aoi:AORI_2535, dex:HWD60_13890, gor:KTR9_3997, aab:A4R43_11285, amq:AMETH_2618, boz:DBV39_08730, rha:RHA1_ro10306, pmad:BAY61_25795, amyy:YIM_04045, rca:Rcas_1889, tbh:Tbon_09115, hyn:F9K07_22795, bxb:DR64_5069, pmad:BAY61_10800, nsn:EXE58_10815, gor:KTR9_2786, fre:Franean1_4497, god:GKZ92_07905, now:GBF35_39445, cauf:CSW63_00685, rpa:RPA1710, rpe:RPE_3823, rpa:RPA1709, mfj:MFLOJ_23660, pseh:XF36_03310, amyy:YIM_18475, mtc:MT1719, rpt:Rpal_1908, rpa:RPA1708, aja:AJAP_24490, lne:FZC33_13405, sco:SCO5679, mmar:MODMU_2923, bme:BMEII0141, mes:Meso_0804, aab:A4R43_34840, asd:AS9A_0993, tfu:Tfu_0744, nml:Namu_1348, kal:KALB_3418, mdu:MDUV_35040, amyy:YIM_06090, sld:T261_1630, psul:AU252_01555, pecq:AD017_11970, amyy:YIM_16870, micb:MicB006_4095, pmad:BAY61_09485, ari:UM93_06890, pmad:BAY61_04585, aja:AJAP_01005, sacc:EYD13_16770, spae:E2C16_04335, amq:AMETH_1921, pmad:BAY61_28905, pmad:BAY61_28900, sme:SMa0151